Pyridoxal 5'-phosphate salvage in Confluentibacter flavum

Class: Cofactor metabolism. Proteins placed by automatic annotation (unreviewed entries).

Sub-pathway: pyridoxal 5'-phosphate from pyridoxine 5'-phosphate
Step 1 of 1: pyridoxal 5'-phosphate synthase (EC 1.4.3.5). Genes: pdxH (CSW08_07720, A0A2N3HKU3)
  pyridoxine 5'-phosphate + O2 = pyridoxal 5'-phosphate + H2O2 [RHEA:15149]
  pyridoxamine 5'-phosphate + O2 + H2O = pyridoxal 5'-phosphate + H2O2 + NH4(+) [RHEA:15817]
